Escherichia coli K-12
=====================

Carbohydrate-active enzymes of this genome, by CAZy family (locus or protein name [GenBank protein]).
Taxonomy ID: 83333
Lineage: cellular organisms; Bacteria; Pseudomonadati; Pseudomonadota; Gammaproteobacteria; Enterobacterales; Enterobacteriaceae; Escherichia; Escherichia coli
Glycoside Hydrolases (GH) in 44 proteins; GlycosylTransferases (GT) in 38 proteins; Carbohydrate Esterases (CE) in 6 proteins; Carbohydrate-Binding Modules (CBM) in 9 proteins

GH1
  GRF62_12965 [QHB67942.1]
  GRF62_08815 [QHB67178.1]
  GRF62_13885 (AscB) [QHB68106.1]
GH2
  GRF62_21380 [QHB69438.1]
  GRF62_19385 (UidA) [QHB69092.1]
  GRF62_12095 (EbgA) [QHB67786.1]
GH3
  GRF62_00305 (NagZ) [QHB65671.1]
  GRF62_16770 (BglX) [QHB68633.1]
GH4
  GRF62_06830 (MelA) [QHB66831.1]
  GRF62_18785 [QHB68982.1]
GH8
  GRF62_09825 (BcsZ) [QHB67363.1]
GH13
  GRF62_06210 (TreC) [QHB66720.1]
  GRF62_20995 [QHB69371.1]
  GRF62_17795 (AmyA) [QHB68800.1]
  GRF62_09610 (MalS) [QHB67322.1]
GH23
  GRF62_12655 (MltC) [QHB69644.1]
  GRF62_05420 (SltY) [QHB66586.1]
  GRF62_21925 (EmtA) [QHB69528.1]
  GRF62_14645 (MltF) [QHB68235.1]
GH23+CBM50+CBM50
  GRF62_04315 (MltD) [QHB66387.1]
GH24
  GRF62_21455 [QHB69452.1]
  GRF62_03090 [QHB66176.1]
  GRF62_19720 [QHB69152.1]
GH25
  GRF62_16920 [QHB68660.1]
GH31
  GRF62_08045 (YihQ) [QHB67047.1]
  GRF62_09165 (YicI) [QHB67242.1]
GH37
  GRF62_21905 (TreA) [QHB69524.1]
  GRF62_09885 (TreF) [QHB67375.1]
GH38
  GRF62_02205 (MngB) [QHB66020.1]
GH63
  GRF62_12075 [QHB67782.1]
GH65
  GRF62_20960 (YcjT) [QHB69364.1]
GH73
  GRF62_00430 (FlgJ) [QHB65696.1]
GH77
  GRF62_10410 (MalQ) [QHB67472.1]
GH102
  GRF62_13395 (MltA) [QHB68012.1]
GH103
  GRF62_13960 (MltB) [QHB68121.1]
GH186
  GRF62_00590 (MdoG) [QHB69563.1]
  GRF62_20405 [QHB69272.1]
GHnc
  GRF62_09615 [QHB67323.1]
  GRF62_00355 (YceG) [QHB65681.1]
GT2
  GRF62_00585 (MdoH) [QHB65727.1]
  GRF62_15670 [QHB68426.1]
  GRF62_00725 (PgaC) [QHB65747.1]
  GRF62_03960 [QHB66336.1]
  GRF62_17165 (WcaE) [QHB68702.1]
  GRF62_17145 (WcaA) [QHB68698.1]
  GRF62_09370 (WaaH) [QHB67277.1]
  GRF62_16155 (ArnC) [QHB68519.1]
  GRF62_09815 (BcsA) [QHB67361.1]
GT4
  GRF62_09305 (WaaB) [QHB67267.1]
  GRF62_17220 (WcaL) [QHB68712.1]
  GRF62_17190 (WcaI) [QHB68706.1]
  GRF62_09290 (RfaG) [QHB67265.1]
GT5
  GRF62_10350 (GlgA) [QHB67461.1]
GT8
  GRF62_09310 (WaaO) [QHB67268.1]
  GRF62_09315 (RfaJ) [QHB67269.1]
GT9
  GRF62_09285 (RfaQ) [QHB67264.1]
  GRF62_09340 (RfaC) [QHB67271.1]
  GRF62_09345 (RfaF) [QHB67272.1]
GT19
  GRF62_04465 (LpxB) [QHB66411.1]
GT20
  GRF62_17955 (OtsA) [QHB68828.1]
GT26
  GRF62_08455 (RffM) [QHB67118.1]
GT28
  GRF62_04915 (MurG) [QHB66496.1]
GT30
  GRF62_09280 [QHB67263.1]
GT35
  GRF62_10355 [QHB67462.1]
  GRF62_10405 (MalP) [QHB67471.1]
GT51
  GRF62_04630 (MrcB) [QHB66442.1]
  GRF62_10510 (MrcA) [QHB67492.1]
  GRF62_14840 (PbpC) [QHB68273.1]
  GRF62_11445 (MtgA) [QHB67665.1]
GT56
  GRF62_08465 (RffT) [QHB67120.1]
GT83
  GRF62_16140 (ArnT) [QHB68516.1]
GT113
  GRF62_17270 (WbbI) [QHB68720.1]
GT119
  GRF62_02685 (MrdB) [QHB66101.1]
  GRF62_04920 (FtsW) [QHB66497.1]
GT120
  GRF62_08460 (WzyE) [QHB67119.1]
GTnc
  GRF62_03015 (NrfB) [QHB66164.1]
  GRF62_17155 (WcaC) [QHB68700.1]
CE4+GH153
  GRF62_00720 (PgaB) [QHB65746.1]
CE8
  GRF62_01995 [QHB65987.1]
CE9
  GRF62_02495 (NagA) [QHB66070.1]
CE11
  GRF62_04885 (LpxC) [QHB66490.1]
CEnc
  GRF62_18790 (ChbG) [QHB68983.1]
  GRF62_05850 [QHB66663.1]
CBM5+CBM5+CBM5+CBM5+CBM5+GH18
  GRF62_10800 (ChiA) [QHB67549.1]
CBM34+GH13
  GRF62_03765 (MalZ) [QHB66303.1]
CBM48+GH13
  GRF62_10335 (GlgB) [QHB67458.1]
  GRF62_10340 (GlgX) [QHB67459.1]
CBM50
  GRF62_18150 (MepM) [QHB68865.1]
  GRF62_14135 (KbP) [QHB68149.1]
  GRF62_13750 (NlpD) [QHB68080.1]
  GRF62_13150 [QHB67978.1]